Photosystem I in Thiomonas intermedia ATCC 15466

Genome GCF_002028405.1 (Betaproteobacteria); 1 of 17 orthologous groups present.

- Ycf37, Photosystem I assembly protein Ycf37, contains TPR repeats (COG5714): BVH73_RS03190 (WP_079416025.1, 357 aa)
Not found in this genome: PsaA (COG5701), PsaB (COG5702), PsaC (COG5703), PsaD (COG5704), PsaE (COG5705), PsaF (COG5706), PsaI (COG5707), PsaJ (COG5708), PsaK (COG5709), PsaL (COG5710), PsaM (COG5711), Ycf4 (COG5712), Ycf3 (COG5713), Ycf33 (COG5715), LHCA5 (COG5743), PsaX (COG5745)
